# Ubiquinone and other terpenoid-quinone biosynthesis - Fulvia fulva
KEGG pathway ffu00130
Organism: Fulvia fulva (Eukaryotes > Fungi > Ascomycetes > Dothideomycetes)
The steps and any description are KEGG's general ones. This genome's genes are matched to them by orthology.
Class: Metabolism > Metabolism of cofactors and vitamins

[Ubiquinone biosynthesis, eukaryotes, 4-hydroxybenzoate + polyprenyl-PP => ubiquinone (module M00128, complete in this genome)]
1) 4-Hydroxybenzoate + all-trans-Polyprenyl diphosphate => 4-Hydroxy-3-polyprenylbenzoate. all-trans-Polyprenyl diphosphate + 4-Hydroxybenzoate <=> 4-Hydroxy-3-polyprenylbenzoate + Diphosphate (R05000, EC 2.5.1.39). Catalysed by 4-hydroxybenzoate polyprenyltransferase: CLAFUR5_13564.
2) 4-Hydroxy-3-polyprenylbenzoate => 3,4-Dihydroxy-5-polyprenylbenzoate. 4-Hydroxy-3-polyprenylbenzoate + 2 Reduced [2Fe-2S] ferredoxin + Oxygen + 2 H+ <=> 3,4-Dihydroxy-5-polyprenylbenzoate + 2 Oxidized [2Fe-2S] ferredoxin + H2O (R08770, EC 1.14.15.45). Catalysed by 4-hydroxy-3-polyprenylbenzoate 5-hydroxylase / 2-methoxy-6-polyprenylphenol 4-hydroxylase: CLAFUR5_08017.
3) 3,4-Dihydroxy-5-polyprenylbenzoate => 3-Methoxy-4-hydroxy-5-polyprenylbenzoate. 3,4-Dihydroxy-5-polyprenylbenzoate + S-Adenosyl-L-methionine <=> 3-Methoxy-4-hydroxy-5-polyprenylbenzoate + S-Adenosyl-L-homocysteine (R08771, EC 2.1.1.114). Catalysed by polyprenyldihydroxybenzoate methyltransferase / 3-demethylubiquinol 3-O-methyltransferase: CLAFUR5_05639.
4) 3-Methoxy-4-hydroxy-5-polyprenylbenzoate => 2-Polyprenyl-6-methoxyphenol. 3-Methoxy-4-hydroxy-5-polyprenylbenzoate <=> 2-Polyprenyl-6-methoxyphenol + CO2 (R08772, EC 4.1.1.130). Catalysed by 4-hydroxy-3-methoxy-5-polyprenylbenzoate decarboxylase: CLAFUR5_14283.
5) 2-Polyprenyl-6-methoxyphenol => 2-Methoxy-6-all-trans-polyprenyl-1,4-benzoquinol. 2-Polyprenyl-6-methoxyphenol + 2 Reduced [2Fe-2S] ferredoxin + Oxygen + 2 H+ <=> 2-Methoxy-6-all-trans-polyprenyl-1,4-benzoquinol + 2 Oxidized [2Fe-2S] ferredoxin + H2O (R13426, EC 1.14.15.46). Catalysed by 4-hydroxy-3-polyprenylbenzoate 5-hydroxylase / 2-methoxy-6-polyprenylphenol 4-hydroxylase: CLAFUR5_08017.
6) 2-Methoxy-6-all-trans-polyprenyl-1,4-benzoquinol => 5-Methoxy-2-methyl-3-(all-trans-polyprenyl)benzene-1,4-diol. S-Adenosyl-L-methionine + 2-Methoxy-6-all-trans-polyprenyl-1,4-benzoquinol <=> S-Adenosyl-L-homocysteine + 5-Methoxy-2-methyl-3-(all-trans-polyprenyl)benzene-1,4-diol (R09737, EC 2.1.1.201). Catalysed by 2-methoxy-6-polyprenyl-1,4-benzoquinol methylase: CLAFUR5_00478.
7) 5-Methoxy-2-methyl-3-(all-trans-polyprenyl)benzene-1,4-diol <=> 2-Polyprenyl-3-methyl-6-methoxy-1,4-benzoquinone. Reaction R13456. No gene is listed for this step.
8) 2-Polyprenyl-3-methyl-6-methoxy-1,4-benzoquinone => 2-Polyprenyl-3-methyl-5-hydroxy-6-methoxy-1,4-benzoquinone. Reaction R13408. No gene is listed for this step.
9) 2-Polyprenyl-3-methyl-5-hydroxy-6-methoxy-1,4-benzoquinone <=> Ubiquinone. 2-Polyprenyl-3-methyl-5-hydroxy-6-methoxy-1,4-benzoquinone + S-Adenosyl-L-methionine <=> Ubiquinone + S-Adenosyl-L-homocysteine (R08781, EC 2.1.1.64). Catalysed by polyprenyldihydroxybenzoate methyltransferase / 3-demethylubiquinol 3-O-methyltransferase: CLAFUR5_05639.

[Further reactions]
- 5-Methoxy-2-methyl-3-(all-trans-polyprenyl)benzene-1,4-diol => 3-Demethylubiquinol. 5-Methoxy-2-methyl-3-(all-trans-polyprenyl)benzene-1,4-diol + Reduced acceptor + Oxygen <=> 3-Demethylubiquinol + Acceptor + H2O (R12067, EC 1.14.99.60). Catalysed by 3-demethoxyubiquinol 3-hydroxylase: CLAFUR5_12018.
- Phylloquinone => Phylloquinol. Phylloquinone + NADH + H+ <=> Phylloquinol + NAD+ (R03816, EC 1.6.5.2). Catalysed by NAD(P)H dehydrogenase (quinone): CLAFUR5_07881.
- Links 2-Polyprenyl-3-methyl-6-methoxy-1,4-benzoquinone and 2-Polyprenyl-3-methyl-5-hydroxy-6-methoxy-1,4-benzoquinone. 2-Polyprenyl-3-methyl-6-methoxy-1,4-benzoquinone + Reduced acceptor + Oxygen <=> 2-Polyprenyl-3-methyl-5-hydroxy-6-methoxy-1,4-benzoquinone + Acceptor + H2O (R08775, EC 1.14.13.-). Catalysed by 3-demethoxyubiquinol 3-hydroxylase: CLAFUR5_12018.
- Menaquinone => Menaquinol. Menaquinone + H+ + NADH <=> Menaquinol + NAD+ (R02964, EC 1.6.5.2). Catalysed by NAD(P)H dehydrogenase (quinone): CLAFUR5_07881.
- L-Tyrosine => 3-(4-Hydroxyphenyl)pyruvate. L-Tyrosine + 2-Oxoglutarate <=> 3-(4-Hydroxyphenyl)pyruvate + L-Glutamate (R00734, EC 2.6.1.5, 2.6.1.57). Catalysed by aromatic amino acid aminotransferase I / 2-aminoadipate transaminase: CLAFUR5_06006, CLAFUR5_08181.
- 3-(4-Hydroxyphenyl)pyruvate => Homogentisate. 3-(4-Hydroxyphenyl)pyruvate + Oxygen <=> Homogentisate + CO2 (R02521, EC 1.13.11.27). Catalysed by 4-hydroxyphenylpyruvate dioxygenase: CLAFUR5_08697.
- 4-Coumarate => p-Coumaroyl-CoA. ATP + 4-Coumarate + CoA <=> AMP + Diphosphate + p-Coumaroyl-CoA (R01616, EC 6.2.1.12). Catalysed by 4-coumarate--CoA ligase: CLAFUR5_12354, CLAFUR5_00164, CLAFUR5_09107.
- 2-Hexaprenyl-3-methyl-5-hydroxy-6-methoxy-1,4-benzoquinone => Ubiquinone. 2-Hexaprenyl-3-methyl-5-hydroxy-6-methoxy-1,4-benzoquinone + S-Adenosyl-L-methionine <=> Ubiquinone-6 + S-Adenosyl-L-homocysteine (R02175, EC 2.1.1.64). Catalysed by polyprenyldihydroxybenzoate methyltransferase / 3-demethylubiquinol 3-O-methyltransferase: CLAFUR5_05639.
- S-Adenosyl-L-methionine + 3-Demethylubiquinone-9 <=> S-Adenosyl-L-homocysteine + Ubiquinone-9 (R07235, EC 2.1.1.64). Catalysed by polyprenyldihydroxybenzoate methyltransferase / 3-demethylubiquinol 3-O-methyltransferase: CLAFUR5_05639.
- 2-Polyprenyl-6-methoxyphenol + Oxygen <=> 2-Polyprenyl-6-methoxy-1,4-benzoquinone + H2O (R08773, EC 1.14.13.-). Catalysed by 4-hydroxy-3-polyprenylbenzoate 5-hydroxylase / 2-methoxy-6-polyprenylphenol 4-hydroxylase: CLAFUR5_08017.
- 2-Polyprenyl-6-methoxy-1,4-benzoquinone + S-Adenosyl-L-methionine <=> 2-Polyprenyl-3-methyl-6-methoxy-1,4-benzoquinone + S-Adenosyl-L-homocysteine (R08774). Catalysed by 2-methoxy-6-polyprenyl-1,4-benzoquinol methylase: CLAFUR5_00478.

[Modules complete in this genome]
- Ubiquinone biosynthesis, eukaryotes, 4-hydroxybenzoate + polyprenyl-PP => ubiquinone (M00128)
